A KEGG organism pathway
Organism: Neurospora crassa (Eukaryotes > Fungi > Ascomycetes > Sordariomycetes)
Genes are placed on KEGG's reference pathway by orthology. The organism may not use every step.

[Reactions]
* 1D-myo-Inositol 3-phosphate => myo-Inositol. 1D-myo-Inositol 3-phosphate + H2O <=> myo-Inositol + Orthophosphate (R01187, EC 3.1.3.25). Catalysed by myo-inositol-1(or 4)-monophosphatase: qa-X (NCU06022), NCU06348.
* myo-Inositol + CDP-diacylglycerol => 1-Phosphatidyl-D-myo-inositol. CDP-diacylglycerol + myo-Inositol <=> CMP + 1-Phosphatidyl-D-myo-inositol (R01802, EC 2.7.8.11). Catalysed by CDP-diacylglycerol--inositol 3-phosphatidyltransferase: NCU09192.
* 1-Phosphatidyl-D-myo-inositol => 1,2-Diacyl-sn-glycerol + Inositol 1-phosphate. 1-Phosphatidyl-D-myo-inositol + H2O <=> Inositol 1-phosphate + 1,2-Diacyl-sn-glycerol (R03332, EC 3.1.4.11). Catalysed by phosphatidylinositol phospholipase C, delta: NCU01266.
* Inositol 1-phosphate => myo-Inositol. Inositol 1-phosphate + H2O <=> myo-Inositol + Orthophosphate (R01185, EC 3.1.3.25). Catalysed by myo-inositol-1(or 4)-monophosphatase: qa-X, NCU06348.
* Phosphatidate => CDP-diacylglycerol. CTP + Phosphatidate <=> Diphosphate + CDP-diacylglycerol (R01799, EC 2.7.7.41). Catalysed by phosphatidate cytidylyltransferase: NCU09643.
* 1-Phosphatidyl-D-myo-inositol => 1-Phosphatidyl-1D-myo-inositol 4-phosphate. ATP + 1-Phosphatidyl-D-myo-inositol <=> ADP + 1-Phosphatidyl-1D-myo-inositol 4-phosphate (R03361, EC 2.7.1.67). Catalysed by phosphatidylinositol 4-kinase A: stt4 (NCU09367); phosphatidylinositol 4-kinase type 2: NCU04355; phosphatidylinositol 4-kinase B: NCU10397.
* 1-Phosphatidyl-1D-myo-inositol 4-phosphate => 1-Phosphatidyl-D-myo-inositol 4,5-bisphosphate. ATP + 1-Phosphatidyl-1D-myo-inositol 4-phosphate <=> ADP + 1-Phosphatidyl-D-myo-inositol 4,5-bisphosphate (R03469, EC 2.7.1.68). Catalysed by 1-phosphatidylinositol-4-phosphate 5-kinase: mss4 (NCU02295).
* 1-Phosphatidyl-D-myo-inositol 4,5-bisphosphate => D-myo-Inositol 1,4,5-trisphosphate + 1,2-Diacyl-sn-glycerol. 1-Phosphatidyl-D-myo-inositol 4,5-bisphosphate + H2O <=> D-myo-Inositol 1,4,5-trisphosphate + 1,2-Diacyl-sn-glycerol (R03435, EC 3.1.4.11). Catalysed by phosphatidylinositol phospholipase C, delta: NCU01266.
* myo-Inositol 4-phosphate => myo-Inositol. myo-Inositol 4-phosphate + H2O <=> myo-Inositol + Orthophosphate (R01186, EC 3.1.3.25). Catalysed by myo-inositol-1(or 4)-monophosphatase: qa-X, NCU06348.
* 1D-myo-Inositol 1,3,4,6-tetrakisphosphate => 1D-myo-Inositol 1,3,4,5,6-pentakisphosphate. ATP + 1D-myo-Inositol 1,3,4,6-tetrakisphosphate <=> ADP + 1D-myo-Inositol 1,3,4,5,6-pentakisphosphate (R03478, EC 2.7.1.140). Catalysed by inositol-polyphosphate multikinase: NCU06315.
* 1D-myo-Inositol 1,3,4,5,6-pentakisphosphate => Phytic acid. Phytic acid + ADP <=> 1D-myo-Inositol 1,3,4,5,6-pentakisphosphate + ATP (R05202, EC 2.7.1.158). Catalysed by inositol-pentakisphosphate 2-kinase: NCU00358.
* Phytic acid => 1-Diphosinositol pentakisphosphate. ATP + Phytic acid <=> ADP + 1-Diphosinositol pentakisphosphate (R05799, EC 2.7.4.24). Catalysed by inositol-hexakisphosphate/diphosphoinositol-pentakisphosphate 1-kinase: NCU07010.
* 1-Diphosinositol pentakisphosphate => 1D-myo-Inositol 1,5-bis(diphosphate) 2,3,4,6-tetrakisphosphate. ATP + 1-Diphosinositol pentakisphosphate <=> ADP + 1D-myo-Inositol 1,5-bis(diphosphate) 2,3,4,6-tetrakisphosphate (R10548, EC 2.7.4.21). Catalysed by inositol-hexakisphosphate 5-kinase: NCU03546.
* Phytic acid => 5-PP-InsP5. ATP + Phytic acid <=> ADP + 5-PP-InsP5 (R09087, EC 2.7.4.21). Catalysed by inositol-hexakisphosphate 5-kinase: NCU03546.
* 5-PP-InsP5 => 1D-myo-Inositol 1,5-bis(diphosphate) 2,3,4,6-tetrakisphosphate. ATP + 5-PP-InsP5 <=> ADP + 1D-myo-Inositol 1,5-bis(diphosphate) 2,3,4,6-tetrakisphosphate (R08964, EC 2.7.4.24). Catalysed by inositol-hexakisphosphate/diphosphoinositol-pentakisphosphate 1-kinase: NCU07010.
* 1D-myo-Inositol 1,3,4,5-tetrakisphosphate => 1D-myo-Inositol 1,3,4,5,6-pentakisphosphate. ATP + 1D-myo-Inositol 1,3,4,5-tetrakisphosphate <=> ADP + 1D-myo-Inositol 1,3,4,5,6-pentakisphosphate (R10953, EC 2.7.1.151). Catalysed by inositol-polyphosphate multikinase: NCU06315.
* D-myo-Inositol 1,4,5-trisphosphate => 1D-myo-Inositol 1,4,5,6-tetrakisphosphate. ATP + D-myo-Inositol 1,4,5-trisphosphate <=> ADP + 1D-myo-Inositol 1,4,5,6-tetrakisphosphate (R05800, EC 2.7.1.151). Catalysed by inositol-polyphosphate multikinase: NCU06315.
* 1D-myo-Inositol 1,4,5,6-tetrakisphosphate => 1D-myo-Inositol 1,3,4,5,6-pentakisphosphate. ATP + 1D-myo-Inositol 1,4,5,6-tetrakisphosphate <=> ADP + 1D-myo-Inositol 1,3,4,5,6-pentakisphosphate (R05801, EC 2.7.1.151). Catalysed by inositol-polyphosphate multikinase: NCU06315.
* 1-Phosphatidyl-D-myo-inositol 4,5-bisphosphate => 1-Phosphatidyl-1D-myo-inositol 4-phosphate. 1-Phosphatidyl-D-myo-inositol 4,5-bisphosphate + H2O <=> 1-Phosphatidyl-1D-myo-inositol 4-phosphate + Orthophosphate (R04404, EC 3.1.3.36). Catalysed by inositol polyphosphate 5-phosphatase INPP5B/F: NCU01047; synaptojanin: NCU03298.
* 1-Phosphatidyl-D-myo-inositol => 1-Phosphatidyl-1D-myo-inositol 3-phosphate. ATP + 1-Phosphatidyl-D-myo-inositol <=> ADP + 1-Phosphatidyl-1D-myo-inositol 3-phosphate (R03362, EC 2.7.1.137). Catalysed by phosphatidylinositol 3-kinase: NCU00656.
* 1-Phosphatidyl-1D-myo-inositol 3-phosphate => 1-Phosphatidyl-1D-myo-inositol 3,5-bisphosphate. ATP + 1-Phosphatidyl-1D-myo-inositol 3-phosphate <=> ADP + 1-Phosphatidyl-1D-myo-inositol 3,5-bisphosphate (R05802, EC 2.7.1.150). Catalysed by 1-phosphatidylinositol-3-phosphate 5-kinase: NCU02083.
* 1-Phosphatidyl-1D-myo-inositol 3,5-bisphosphate => 1-Phosphatidyl-1D-myo-inositol 5-phosphate. 1-Phosphatidyl-1D-myo-inositol 3,5-bisphosphate + H2O <=> 1-Phosphatidyl-1D-myo-inositol 5-phosphate + Orthophosphate (R10928, EC 3.1.3.95). Catalysed by myotubularin-related protein 6/7/8: NCU11185.
* Phosphatidylinositol-3,4,5-trisphosphate => 1-Phosphatidyl-1D-myo-inositol 3,4-bisphosphate. Phosphatidylinositol-3,4,5-trisphosphate + H2O <=> 1-Phosphatidyl-1D-myo-inositol 3,4-bisphosphate + Orthophosphate (R09827, EC 3.1.3.36). Catalysed by inositol polyphosphate 5-phosphatase INPP5B/F: NCU01047; synaptojanin: NCU03298.
* 1-Phosphatidyl-1D-myo-inositol 4-phosphate => 1,2-Diacyl-sn-glycerol + 1D-myo-Inositol 1,4-bisphosphate. 1-Phosphatidyl-1D-myo-inositol 4-phosphate + H2O <=> 1D-myo-Inositol 1,4-bisphosphate + 1,2-Diacyl-sn-glycerol (R10952, EC 3.1.4.11). Catalysed by phosphatidylinositol phospholipase C, delta: NCU01266.
* 1-Phosphatidyl-1D-myo-inositol 4-phosphate => 1-Phosphatidyl-D-myo-inositol. 1-Phosphatidyl-1D-myo-inositol 4-phosphate + H2O <=> 1-Phosphatidyl-D-myo-inositol + Orthophosphate (R11680, EC 3.1.3.-). Catalysed by phosphatidylinositol 4-phosphatase: dot (NCU00896).
* 1-Phosphatidyl-D-myo-inositol => 1-Phosphatidyl-1D-myo-inositol 5-phosphate. ATP + 1-Phosphatidyl-D-myo-inositol <=> ADP + 1-Phosphatidyl-1D-myo-inositol 5-phosphate (R10951, EC 2.7.1.150). Catalysed by 1-phosphatidylinositol-3-phosphate 5-kinase: NCU02083.

[Other genes on the map]
* pkc (NCU06544): protein kinase C [K02677; EC 2.7.11.13]
* cmd (NCU04120): calmodulin A [K02183]
* NCU06948: efhand domain-containing protein [K02183]

Name of this pathway: Phosphatidylinositol signaling system - Neurospora crassa
KEGG pathway ncr04070
Class: Environmental Information Processing > Signal transduction
